Cell wall organisation > hemicellulose > arabinogalactan > biosynthesis > beta-1,3-galactosyltransferase
Aegilops tauschii, MapMan bin assignment (PLAZA 5.0)

Identifier: 21.2.5.1.1
Parent bin: Cell wall organisation > hemicellulose > arabinogalactan > biosynthesis

Genes assigned to this bin (11):
- AET0Gv20134400
- AET1Gv20312400
- AET1Gv20777400
- AET3Gv20861900
- AET4Gv20220000
- AET6Gv20355600
- AET6Gv20507700
- AET7Gv20291300
- AET7Gv20786700
- AET7Gv20846500
- AET7Gv21122700
